Organism: Physcomitrium patens
Source: MapMan bin assignment (PLAZA 5.0)

Nitrogen assimilation (41):
Pp3c21_13720 LOC112283025 LOC112294988 Pp3c4_7965 LOC112295867 LOC112289009 LOC112293678 LOC112274268 LOC112275140 LOC112295869 Pp3c4_7960 LOC112278473 LOC112286863 LOC112274839 Pp3c21_13723 LOC112285868 LOC112291339 LOC112279624 Pp3c19_11670 LOC112293235 LOC112287210 LOC112274118 LOC112286024 LOC112273995 LOC112291496
LOC112295794 LOC112279171 LOC112290797 LOC112295369 LOC112284933 LOC112295368 LOC112274787 LOC112287872 Pp3c10_1870 LOC112291706 LOC112293556 LOC112290116 LOC112287561 LOC112275245 LOC112275246 LOC112284730

Sulfur assimilation (14):
- LOC112287666 (adenylyl-sulfate kinase 3)
- Pp3c15_16350
- Pp3c2_17860
- LOC112280391 (sulfite reductase [ferredoxin], chloroplastic)
- Pp3c2_17740
- LOC112277035 (adenylyl-sulfate kinase 3)
- LOC112273519 (ATP sulfurylase 1, chloroplastic)
- LOC112278929 (adenylyl-sulfate kinase 3)
- LOC112281345 (sulfite reductase [ferredoxin], chloroplastic)
- LOC112281535 (5'-adenylylsulfate reductase 1, chloroplastic)
- LOC112276214 (ATP sulfurylase 1, chloroplastic)
- LOC112276062 (adenylyl-sulfate kinase 3)
- LOC112280833 (sulfite oxidase)
- Pp3c1_10390

Phosphorus assimilation (28):
LOC112273420 LOC112274037 LOC112274145 LOC112274719 LOC112276113 LOC112276404 LOC112278909 LOC112279131 LOC112279144 LOC112280170 LOC112280658 LOC112281376 LOC112281779 LOC112283633 LOC112285399 LOC112285998 LOC112286477 LOC112287620 LOC112290504 LOC112290519 LOC112291131 LOC112291537 LOC112293123 Pp3c17_13870 Pp3c17_13877
Pp3c19_15180 Pp3c23_9150 Pp3c26_11740

Metal homeostasis (45):
Pp3c3_31330 LOC112283900 LOC112293657 LOC112285030 LOC112282927 LOC112282941 LOC112291015 LOC112285899 LOC112278288 Pp3c2_34990 LOC112288592 Pp3c22_100 LOC112284304 LOC112294215 LOC112284781 LOC112288516 LOC112277225 LOC112276639 Pp3c3_31350 LOC112286383 LOC112278480 LOC112277293 Pp3c25_14501 LOC112293245 LOC112278272
Pp3c13_20400 LOC112293012 LOC112292110 LOC112287235 LOC112273634 LOC112274591 LOC112281502 LOC112287308 LOC112284822 LOC112274152 LOC141044366 LOC112288346 LOC112284463 LOC112275694 Pp3c25_14500 LOC112273109 LOC112284821 LOC112283547 LOC112289642 LOC112288533

MapMan bin: Nutrient uptake
Identifier: 25
Child terms with annotated genes: Nutrient uptake > nitrogen assimilation (41); Nutrient uptake > sulfur assimilation (14); Nutrient uptake > phosphorus assimilation (28); Nutrient uptake > metal homeostasis (45)
